EMBL GEMs Acinetobacter bouvetii DSM 14964 CIP 107468, a genome-scale metabolic model of Acinetobacter bouvetii DSM 14964 CIP 107468: subsystems with one or two reactions
The model file names no subsystems; reactions are grouped by the subsystem or pathway that their identifiers have in BiGG, VMH, KEGG or MetaCyc, so a group may be only a fragment of its pathway.

Benzoate degradation
1. 3-oxoadipyl-CoA thiolase, EC 2.3.1.174
   CoA + 3-Oxoadipyl-CoA → Acetyl-CoA + Succinyl-CoA  (cytosol)
   Genes: WP_005009823.1

Urea cycle and metabolism of amino groups
1. 4-Aminobutyraldehyde:NAD+ oxidoreductase, EC 1.2.1.3
   4-Aminobutanal + H2O + NADP+ → 4-Aminobutanoate + 2 H+ + NADPH  (cytosol)
   Genes: WP_005012199.1

Aminosugars metabolism
1. Phosphoacetylglucosamine mutase, EC 5.4.2.3
   N-Acetyl-D-glucosamine 6-phosphate ⇌ N-Acetyl-D-glucosamine 1-phosphate  (cytosol)

Carbohydrate Metabolism
1. Acetolactate decarboxylase, EC 4.1.1.5
   (S)-2-Acetolactate + H+ → CO2 + R Acetoin  (cytosol)

Pyruvate Met
1. Acylphosphatase (2), EC 3.6.1.7
   Acetyl phosphate + H2O → Acetate + H+ + Phosphate  (cytosol)
   Genes: WP_005010756.1

Nucleotides and nucleic acids
1. Deoxycytidine kinase, EC 2.7.1.145, 2.7.1.213, 2.7.1.74
   ATP + Deoxycytidine → ADP + DCMP + H+  (cytosol)
2. Deoxyinosine kinase
   ATP + Deoxyinosine → ADP + DIMP  (cytosol)

Coenzymes and prosthetic groups
1. 4 amino 5 hydroxymethyl 2 methylpyrimidine synthetase
   5-amino-1-(5-phospho-D-ribosyl)imidazole + H2O → 4-Amino-5-hydroxymethyl-2-methylpyrimidine + Glycolaldehyde + 0.5 O2 + Phosphate  (cytosol)

IMP Biosynthesis
1. Phosphoribosylaminoimidazole carboxylase, EC 4.1.1.21
   5-amino-1-(5-phospho-D-ribosyl)imidazole + CO2 ⇌ 5-amino-1-(5-phospho-D-ribosyl)imidazole-4-carboxylate + H+  (cytosol)
   Genes: WP_005006526.1 and WP_018572700.1

TCA cycle
1. Pyruvate dehydrogenase (dihydrolipoamide dehydrogenase) reversible, EC 1.8.1.4
   NAD+ + Dihydrolipoamide → H+ + NADH + Lipoamide  (cytosol)
   Genes: WP_005008263.1 or WP_005012436.1
2. Oxoglutarate dehydrogenase (lipoamide), EC 1.2.4.2
   2-Oxoglutarate + H+ + Lipoamide ⇌ CO2 + S Succinyldihydrolipoamide  (cytosol)
   Genes: WP_005008259.1

Redox Metabolism
1. Aldehyde dehydrogenase  formaldehyde  NAD, EC 1.2.1.46
   Formaldehyde + H2O + NAD+ → Formate + 2 H+ + NADH  (cytosol)
   Genes: WP_005011275.1 or WP_005012296.1
2. Formyl coa hydrolase, EC 3.1.2.10
   Formyl-CoA + H2O → CoA + Formate + H+  (cytosol)

beta-Alanine metabolism
1. B alanine pyruvate aminotransferase, EC 2.6.1.18
   Beta-Alanine + Pyruvate ⇌ L-Alanine + Malonate semialdehyde  (cytosol)

Alanine, aspartate and glutamate metabolism
1. Aspartate 4-decarboxylase, EC 4.1.1.12
   L-Aspartate + H+ → L-Alanine + CO2  (cytosol)
   Genes: WP_005009563.1

Glycine, serine and threonine metabolism
1. Betaine-aldehyde dehydrogenase, EC 1.2.1.8
   Betaine aldehyde + H2O + NAD+ → Glycine betaine + 2 H+ + NADH  (cytosol)
   Genes: WP_005011275.1
2. SER AL, EC 4.3.1.19
   L-Serine → H+ + Pyruvate + Ammonia  (cytosol)
   Genes: WP_005010180.1

Alternate Carbon and Nitrogen source, Amines and Polyamines Metabolism
1. Betaine-aldehyde dehydrogenase, EC 1.2.1.8
   Betaine aldehyde + H2O + NADP+ → Glycine betaine + 2 H+ + NADPH  (cytosol)
   Genes: WP_005011275.1
2. CHOLINE-SULFATASE-RXN, EC 3.1.6.6
   H2O + Choline sulfate → Choline + H+ + Sulfate  (cytosol)
   Genes: WP_018572464.1

Other Amino Acid Metabolism
1. Choline dehydrogenase, EC 1.1.1.1
   Choline + NAD+ → Betaine aldehyde + H+ + NADH  (cytosol)
   Genes: WP_005010660.1 or WP_005011507.1
2. D amino acid oxidase, EC 1.4.3.3
   D-Alanine + H2O + O2 → Hydrogen peroxide + Ammonium + Pyruvate  (cytosol)
   Genes: WP_005011709.1

Transport, ABC system
1. Choline sulfate ABC transporter
   ATP [cytosol] + H2O [cytosol] + Choline sulfate [periplasm] → ADP [cytosol] + H+ [cytosol] + Phosphate [cytosol] + Choline sulfate [cytosol]

Pyrimidine metabolism
1. DCTP deaminase, EC 3.5.4.13
   CTP + H+ + H2O → Ammonium + UTP  (cytosol)
   Genes: WP_005008040.1

Purine metabolism
1. Deoxyguanosine kinase, EC 2.7.1.113, 2.7.1.145, 2.7.1.74
   ATP + Deoxyguanosine → ADP + DGMP + H+  (cytosol)

Riboflavin metabolism
1. GTP cyclohydrolase II
   GTP + 3 H2O → Formate + 2 H+ + Diphosphate + 2 5 Diamino 6 hydroxy 4 5 phosphoribosylamino pyrimidine  (cytosol)
   Genes: WP_005012202.1 or WP_026253395.1
2. Diaminohydroxyphosphoribosylaminopyrimidine deaminase
   H+ + H2O + 2 5 Diamino 6 hydroxy 4 5 phosphoribosylamino pyrimidine → 5-Amino-6-(5'-phosphoribosylamino)uracil + Ammonium  (cytosol)
   Genes: WP_005013428.1

Tetrahydrobiopterin
1. 6,7-dihydropteridine reductase, EC 1.5.1.34
   H+ + NADH + 6,7-Dihydrobiopterin → NAD+ + Tetrahydrobiopterin  (cytosol)
   Genes: WP_005010292.1

Valine, leucine and isoleucine degradation
1. 3-hydroxyacyl-CoA dehydratase (3-hydroxyisobutyryl-CoA) (mitochondria), EC 4.2.1.17
   H2O + 2-Methylprop-2-enoyl-CoA → (S)-3-Hydroxyisobutyryl-CoA  (cytosol)

Energy Metabolism
1. Quinon:iron(III) oxidoreductase
   2 Fe3+ [extracellular space] + Ubiquinol [cytosol] → 2 Fe2+ [extracellular space] + 2 H+ [extracellular space] + Ubiquinone [cytosol]

Membrane bioenergetics
1. FMN reductase  NADPH dependent
   FMN + H+ + NADPH → NADP+ + Flavin mononucleotide reduced  (cytosol)

Photosynthesis
1. Ferredoxin---NADP+ reductase, EC 1.18.1.2
   H+ + NADP+ + 2 Reduced ferredoxin ⇌ NADPH + 2 Oxidized ferredoxin  (cytosol)
2. Mehler reaction, EC 1.6.3.2
   H+ + NADPH + 0.5 O2 → H2O + NADP+  (cytosol)
   Genes: WP_005011443.1

Central Metabolism
1. Glycerol-3-phosphate dehydrogenase (FAD), EC 1.1.99.5
   FAD + Glycerol 3-phosphate → Dihydroxyacetone phosphate + FADH2  (cytosol)
   Genes: WP_005008317.1
2. 3-oxoacid CoA-transferase (Succinyl-CoA: acetoacetate), EC 2.8.3.5
   Acetoacetate + Succinyl-CoA → Acetoacetyl-CoA + Succinate  (cytosol)
   Genes: WP_005011257.1 or WP_005011259.1 or (WP_005011257.1 and WP_005011259.1)

Galactose metabolism
1. Beta-glucuronidase (tryptophanyl)
   H2O + Tryptophanyl-beta-D-glucuronide → D-Glucuronate + H+ + L-Tryptophan  (cytosol)
2. Glucuronosyltransferase (tryptophanyl)
   L-Tryptophan + UDP-D-glucuronate ⇌ UDP + Tryptophanyl-beta-D-glucuronide  (cytosol)

Glyoxylate and dicarboxylate metabolism
1. Glycine oxidase, EC 1.4.3.19, 1.4.3.3
   Glycine + H2O + O2 → Glyoxylate + Hydrogen peroxide + Ammonium  (cytosol)
   Genes: WP_005011709.1
2. Glyoxylate oxidase
   Glyoxylate + H2O + NAD+ → 2 H+ + NADH + Oxalate  (cytosol)
   Genes: WP_005011275.1 or WP_005012199.1

Glycerolipid metabolism
1. D-Glyceraldehyde dehydrogenase, EC 1.2.1.3
   D-Glyceraldehyde + H2O + NAD+ → (R)-Glycerate + 2 H+ + NADH  (cytosol)
   Genes: WP_005011275.1 or WP_005012199.1

Glyoxylate Metabolism
1. Glycerate kinase, EC 2.7.1.31
   ATP + (R)-Glycerate → 3-Phospho-D-glycerate + ADP + H+  (cytosol)
   Genes: WP_081400539.1
2. OXACOAL, EC 6.2.1.8
   ATP + CoA + Oxalate → AMP + Oxalyl-CoA + Diphosphate  (cytosol)

Calvin cycle/Pentose phosphate pathway
1. Glyoxalase I; Ni-dependent, EC 4.4.1.5
   (R)-S-Lactoylglutathione ⇌ Reduced glutathione + Methylglyoxal  (cytosol)
   Genes: WP_005008928.1

Glutathione metabolism
1. Glutathione peridoxase, EC 1.11.1.9
   2 Reduced glutathione + Hydrogen peroxide → Oxidized glutathione + 2 H2O  (cytosol)
   Genes: WP_005010893.1 or WP_005012049.1
2. Glutathione hydralase (periplasmic), EC 3.4.19, 3.4.19.13
   Reduced glutathione + H2O → Cys-Gly + L-Glutamate  (cytosol)

Terpenoid backbone biosynthesis
1. Hydroxymethylglutaryl-CoA lyase, EC 4.1.3.4
   Hydroxymethylglutaryl CoA → Acetoacetate + Acetyl-CoA  (cytosol)
   Genes: WP_005008521.1

Amino acids and related molecules
1. Histidinol phosphate transaminase, EC 2.6.1.9
   L-Glutamate + 3-(Imidazol-4-yl)-2-oxopropyl phosphate → 2-Oxoglutarate + H+ + L-Histidinol phosphate  (cytosol)
   Genes: WP_005010986.1
2. 5 deoxyribos 5 ylhomocysteinase, EC 4.4.1.21
   H2O + S-Ribosyl-L-homocysteine → L-Homocysteine + D-Ribose  (cytosol)

Fatty acid elongation
1. B-ketoacyl synthetase (palmitate, n-C16:0), EC 2.3.1.85
   Acetyl-CoA + 20 H+ + 7 Malonyl-CoA + 14 NADPH → 7 CO2 + 8 CoA + 6 H2O + Hexadecanoate (n-C16:0) + 14 NADP+  (cytosol)
   Genes: WP_005009626.1 and WP_005012609.1

Channel-type facilitator
1. Potassium transport out via proton antiport
   Potassium [cytosol] + H+ [extracellular space] → H+ [cytosol] + Potassium [extracellular space]
   Genes: WP_005013257.1 or WP_005013266.1 or WP_005013270.1 or WP_005013273.1
2. Nitrite transport, extracellular
   Nitrite [cytosol] → Nitrite [extracellular space]
   Genes: WP_005010903.1

Nucleotide Metabolism
1. 5-Methylcytosine aminohydrolase, EC 3.5.4.1
   H+ + H2O + 5-Methylcytosine ⇌ Ammonium + Thymine  (cytosol)
   Genes: WP_005009031.1

Propanoate metabolism
1. (S)-Methylmalonate semialdehyde:NAD+ oxidoreductase (CoA-propanoylating), EC 1.2.1.27
   CoA + NAD+ + (S)-Methylmalonate semialdehyde → CO2 + NADH + Propanoyl-CoA  (cytosol)

Wood Ljungadhl Pathway
1. 5,10-methylenetetrahydrofolate reductase (Ferredoxin) Electron bifurcating
   H+ + 5,10-Methylenetetrahydrofolate + 2 NADH + Ferredoxin (oxidized form 4:2) ⇌ 5-Methyltetrahydrofolate + 2 NAD+ + Ferredoxin (reduced form 4:2)  (cytosol)
   Genes: WP_005009792.1

Other
1. Ammomnium proton dissociation
   H+ + Ammonia ⇌ Ammonium  (cytosol)
   Genes: none (spontaneous)

Biomass and maintenance functions
1. Nucleoside-triphosphatase (ATP), EC 3.6.4.9
   ATP + H2O → ADP + H+ + Phosphate  (cytosol)
   Genes: WP_005006456.1 or WP_005007409.1 or WP_005011399.1
2. ATP maintenance requirement, EC 3.6.1.15, 3.6.1.3, 3.6.1.5
   ATP + H2O → ADP + H+ + Phosphate  (cytosol)
   Genes: none (spontaneous)

Nitrite metabolism
1. NTRARz
   Nitrate + Reduced thioredoxin → H2O + Nitrite + Oxidized thioredoxin  (cytosol)
   Genes: WP_005010724.1

Amino Acid Metabolism
1. Ornithine transacetylase, EC 2.3.1.35
   N2-Acetyl-L-ornithine + L-Glutamate ⇌ N-Acetyl-L-glutamate + Ornithine  (cytosol)
   Genes: WP_005008679.1 or WP_005012780.1
2. Phosphoserine:homoserine phosphotransferase
   L-Homoserine + O-Phospho-L-serine → O-Phospho-L-homoserine + L-Serine  (cytosol)
   Genes: WP_005010332.1

Gluconeogenesis
1. Pyruvate dehydrogenase (lipoamide), EC 1.2.4.1
   H+ + Pyruvate + Lipoamide → CO2 + S-Acetyldihydrolipoamide  (cytosol)
   Genes: WP_005006739.1
2. Pyruvate dehydrogenase (dihydrolipoamide) reversible, EC 2.3.1.12
   CoA + S-Acetyldihydrolipoamide ⇌ Acetyl-CoA + Dihydrolipoamide  (cytosol)
   Genes: WP_005006741.1

Phenylalanine metabolism
1. L-Phenylalanine carboxy-lyase, EC 4.1.1.53
   H+ + L-Phenylalanine → CO2 + Phenethylamine  (cytosol)
2. Phenethylamine oxidase, EC 1.4.3.6
   H2O + O2 + Phenethylamine → Hydrogen peroxide + Ammonium + Phenylacetaldehyde  (cytosol)
   Genes: WP_005011270.1

Homogentisate Pathway
1. L-Phenylalanine,tetrahydrobiopterin:oxygen oxidoreductase (4-hydroxylating) Phenylalanine, tyrosine and tryptophan biosynthesis EC:1.14.16.1
   O2 + L-Phenylalanine + Tetrahydrobiopterin → H2O + L-Tyrosine + 6,7-Dihydrobiopterin  (cytosol)

Respiration
1. Polyphosphate kinase
   ATP + Diphosphate → ADP + Inorganic triphosphate  (cytosol)
   Genes: WP_005007048.1 or WP_005008201.1
2. Polyphosphate kinase
   ATP + Phosphate → ADP + Diphosphate  (cytosol)
   Genes: WP_005007048.1

Vitamin B6 metabolism
1. Pyridoxine oxidase, EC 1.4.3.5
   O2 + Pyridoxine → Hydrogen peroxide + Pyridoxal  (cytosol)
   Genes: WP_005006753.1

Pyridoxine Metabolism
1. Pyridoxal oxidase, EC 1.4.3.5
   2 Hydrogen peroxide + Pyridoxamine → 2 H2O + Ammonium + 0.5 O2 + Pyridoxal  (cytosol)
   Genes: WP_005006753.1

Alternate Carbon source
1. Raffinose hydrolase, EC 3.2.1.26
   H2O + Raffinose → D-Fructose + Melibiose  (periplasm)

Pentose and glucuronate interconversions
1. Ribitol transport in via proton symporter
   H+ [extracellular space] + Ribitol [extracellular space] → H+ [cytosol] + Ribitol [cytosol]
2. Ribitol dehydrogenase, EC 1.1.1.56
   NAD+ + Ribitol ⇌ H+ + NADH + D-Ribulose  (cytosol)
   Genes: WP_005007491.1

Oxidoreduction of electron transfer metabolites
1. Succinyl-coA reductase (NADPH), EC 1.2.1.76
   H+ + NADPH + Succinyl-CoA ⇌ CoA + NADP+ + Succinic semialdehyde  (cytosol)
   Genes: WP_005010815.1

Cofactor and Prosthetic Group Metabolism
1. Hydrogen peroxide reductase (thioredoxin), EC 1.11.1.16
   Hydrogen peroxide + Reduced thioredoxin → 2 H2O + Oxidized thioredoxin  (cytosol)
   Genes: WP_005012049.1 or (WP_005007571.1 and WP_005008710.1) or (WP_005007571.1 and WP_005011890.1) or (WP_005008296.1 and WP_005008710.1) or (WP_005011890.1 and WP_005012445.1)

Thiamine metabolism
1. Thiaminase, EC 3.5.99.2
   H2O + Thiamin → 4-Amino-5-hydroxymethyl-2-methylpyrimidine + 4-Methyl-5-(2-hydroxyethyl)-thiazole + H+  (cytosol)

Tryptophan metabolism
1. Tryptophan transaminase, EC 2.6.1.27
   2-Oxoglutarate + L-Tryptophan ⇌ L-Glutamate + Indolepyruvate  (cytosol)
   Genes: WP_005008431.1 or WP_005009681.1 or WP_005011691.1 or WP_005012297.1